One subsystem of EMBL GEMs Actinopolyspora mortivallis DSM 44261 HS 1, a genome-scale metabolic model of Actinopolyspora mortivallis DSM 44261 HS 1: 125 reactions and 117 genes.
The model file names no subsystems; reactions are grouped by the subsystem or pathway that their identifiers have in BiGG, VMH, KEGG or MetaCyc, so a group may be only a fragment of its pathway.

reaction | equation | compartment | EC | gene rule | PMID
4-amino-4-deoxychorismate synthase | Chorismate + L-Glutamine → 4-amino-4-deoxychorismate + L-Glutamate | cytosol | 2.6.1.85 | WP_019855447.1 and WP_019856109.1 | -
4-aminobenzoate synthase | 4-amino-4-deoxychorismate → 4-Aminobenzoate + H+ + Pyruvate | cytosol | 4.1.3.38 | WP_019853660.1 or WP_019856401.1 | -
Dihydropteroate synthase | 4-Aminobenzoate + 6-hydroxymethyl-dihydropterin pyrophosphate → Dihydropteroate + Diphosphate | cytosol | 2.5.1.15 | WP_019853219.1 or WP_019855828.1 | -
Dihydrofolate synthase | ATP + Dihydropteroate + L-Glutamate → ADP + 7,8-Dihydrofolate + H+ + Phosphate | cytosol | 6.3.2.17 | WP_026449187.1 | -
Dihydrofolate reductase | 7,8-Dihydrofolate + H+ + NADPH ⇌ NADP+ + 5,6,7,8-Tetrahydrofolate | cytosol | 1.5.1.3 | - | -
1-deoxy-D-xylulose 5-phosphate synthase | Glyceraldehyde 3-phosphate + H+ + Pyruvate → CO2 + 1-deoxy-D-xylulose 5-phosphate | cytosol | 2.2.1.7 | WP_019853547.1 | -
1-deoxy-D-xylulose reductoisomerase | 1-deoxy-D-xylulose 5-phosphate + H+ + NADPH → 2-C-methyl-D-erythritol 4-phosphate + NADP+ | cytosol | 1.1.1.267 | WP_019854843.1 | -
2-C-methyl-D-erythritol 4-phosphate cytidylyltransferase | 2-C-methyl-D-erythritol 4-phosphate + CTP + H+ → 4-(cytidine 5'-diphospho)-2-C-methyl-D-erythritol + Diphosphate | cytosol | 2.7.7.60 | WP_019855801.1 | -
4-(cytidine 5'-diphospho)-2-C-methyl-D-erythritol kinase | 4-(cytidine 5'-diphospho)-2-C-methyl-D-erythritol + ATP → 2-phospho-4-(cytidine 5'-diphospho)-2-C-methyl-D-erythritol + ADP + H+ | cytosol | 2.7.1.148 | WP_026448781.1 | -
2-C-methyl-D-erythritol 2,4-cyclodiphosphate synthase | 2-phospho-4-(cytidine 5'-diphospho)-2-C-methyl-D-erythritol → 2-C-methyl-D-erythritol 2,4-cyclodiphosphate + CMP | cytosol | 4.6.1.12 | WP_019855800.1 | -
2C-methyl-D-erythritol 2,4 cyclodiphosphate dehydratase | 2-C-methyl-D-erythritol 2,4-cyclodiphosphate + NADH → 1-hydroxy-2-methyl-2-(E)-butenyl 4-diphosphate + H2O + NAD+ | cytosol | - | WP_019854841.1 | -
1-hydroxy-2-methyl-2-(E)-butenyl 4-diphosphate reductase (dmpp) | H+ + 1-hydroxy-2-methyl-2-(E)-butenyl 4-diphosphate + NADH → Dimethylallyl diphosphate + H2O + NAD+ | cytosol | 1.17.1.2 | WP_019854568.1 or WP_026448809.1 | -
Dimethylallyltranstransferase | Dimethylallyl diphosphate + Isopentenyl diphosphate → Geranyl diphosphate + Diphosphate | cytosol | 2.5.1.1 | WP_019853178.1 or WP_019853486.1 or WP_084791981.1 | -
Geranyltranstransferase | Geranyl diphosphate + Isopentenyl diphosphate → Farnesyl diphosphate + Diphosphate | cytosol | 2.5.1.10 | WP_019853127.1 or WP_019853486.1 or WP_019854287.1 or WP_084791981.1 | -
Octaprenyl pyrophosphate synthase | Farnesyl diphosphate + 5 Isopentenyl diphosphate → All-trans-Octaprenyl diphosphate + 5 Diphosphate | cytosol | 2.5.1.90 | WP_084791981.1 | -
1,4-dihydroxy-2-naphthoate octaprenyltransferase | 1,4-Dihydroxy-2-naphthoate + All-trans-Octaprenyl diphosphate → 2-Demethylmenaquinone 8 + CO2 + H+ + Diphosphate | cytosol | - | WP_026448733.1 | -
S-adenosylmethione:2-demethylmenaquinone methyltransferase | 2-Demethylmenaquinone 8 + S-Adenosyl-L-methionine → S-Adenosyl-L-homocysteine + H+ + Menaquinone 8 | cytosol | - | WP_019853736.1 or WP_019854531.1 | -
Isopentenyl-diphosphate D-isomerase | Isopentenyl diphosphate ⇌ Dimethylallyl diphosphate | cytosol | 5.3.3.2 | WP_019853799.1 or WP_019854286.1 | -
1-hydroxy-2-methyl-2-(E)-butenyl 4-diphosphate reductase (ipdp) | H+ + 1-hydroxy-2-methyl-2-(E)-butenyl 4-diphosphate + NADH → H2O + Isopentenyl diphosphate + NAD+ | cytosol | 1.17.1.2 | WP_019854568.1 or WP_026448809.1 | -
Pyridoxine 5'-phosphate synthase | 1-deoxy-D-xylulose 5-phosphate + NAD+ + O-Phospho-4-hydroxy-L-threonine → CO2 + H+ + 2 H2O + NADH + Pyridoxine 5'-phosphate + Phosphate | cytosol | - | - | -
Pyridoxine 5'-phosphate oxidase | O2 + Pyridoxine 5'-phosphate → Hydrogen peroxide + Pyridoxal 5'-phosphate | cytosol | 1.4.3.5 | WP_026449286.1 or WP_051099108.1 | -
Alanine transaminase | L-Alanine + Pyridoxal 5'-phosphate → Pyridoxamine 5'-phosphate + Pyruvate | cytosol | - | - | -
Hypothetical enyme | H2O + Pyridoxamine 5'-phosphate → Phosphate + Pyridoxamine | cytosol | 3.1.3.74 | WP_019855659.1 | -
Pyridoxamine 5'-phosphate oxidase | H2O + O2 + Pyridoxamine 5'-phosphate → Hydrogen peroxide + Ammonium + Pyridoxal 5'-phosphate | cytosol | 1.4.3.5 | WP_026449286.1 or WP_051099108.1 | -
Pyridoxal 5-phosphate phosphatase | H2O + Pyridoxal 5'-phosphate → Phosphate + Pyridoxal | cytosol | 3.1.3.74 | WP_019855659.1 or WP_019856341.1 or WP_026449361.1 | -
Pyridoxal kinase | ATP + Pyridoxal → ADP + H+ + Pyridoxal 5'-phosphate | cytosol | 2.7.1.35 | - | -
Pyridoxine 5-phosphate phosphatase | H2O + Pyridoxine 5'-phosphate → Phosphate + Pyridoxine | cytosol | 3.1.3.74 | WP_019855659.1 or WP_019856341.1 | -
Thiazole phosphate synthesis | ATP + L-Cysteine + 1-deoxy-D-xylulose 5-phosphate + L-Tyrosine → 4-Methyl-5-(2-phosphoethyl)-thiazole + L-Alanine + AMP + CO2 + H+ + H2O + Diphosphate + 4-Hydroxy-benzyl alcohol | cytosol | - | WP_019855733.1 or WP_026449313.1 | -
Thiamine-phosphate diphosphorylase | 2-Methyl-4-amino-5-hydroxymethylpyrimidine diphosphate + 4-Methyl-5-(2-phosphoethyl)-thiazole + H+ → Diphosphate + Thiamin monophosphate | cytosol | 2.5.1.3 | WP_026449314.1 | -
Thiamine-phosphate kinase | ATP + Thiamin monophosphate → ADP + Thiamine diphosphate | cytosol | 2.7.4.16 | WP_019854894.1 | -
2-oxoglutarate decarboxylase | 2-Oxoglutarate + H+ + Thiamine diphosphate → CO2 + Succinate semialdehyde-thiamin diphosphate anion | cytosol | 4.1.1.71 | WP_019852705.1 | -
2-succinyl-6-hydroxy-2,4-cyclohexadiene 1-carboxylate synthase | Isochorismate + Succinate semialdehyde-thiamin diphosphate anion → 2-Succinyl-6-hydroxy-2,4-cyclohexadiene-1-carboxylate + Pyruvate + Thiamine diphosphate | cytosol | - | WP_019852705.1 | -
O-succinylbenzoate-CoA synthase | 2-Succinyl-6-hydroxy-2,4-cyclohexadiene-1-carboxylate → H2O + O-Succinylbenzoate | cytosol | 4.2.1.113 | WP_026449304.1 | -
O-succinylbenzoate-CoA ligase | ATP + CoA + O-Succinylbenzoate → AMP + Diphosphate + O-Succinylbenzoyl-CoA | cytosol | 6.2.1.26 | WP_019852704.1 or WP_019855161.1 | -
Naphthoate synthase | O-Succinylbenzoyl-CoA → CoA + 1,4-Dihydroxy-2-naphthoate | cytosol | 4.1.3.36 | WP_033401632.1 | -
Glutamyl-tRNA synthetase | ATP + L-Glutamate + TRNA (Glu) → AMP + L-Glutamyl-tRNA(Glu) + Diphosphate | cytosol | 6.1.1.24 | - | -
Glutamyl-tRNA reductase | L-Glutamyl-tRNA(Glu) + H+ + NADPH → L-Glutamate 1-semialdehyde + NADP+ + TRNA (Glu) | cytosol | 1.2.1.70 | WP_019852678.1 | -
Glutamate-1-semialdehyde aminotransferase | L-Glutamate 1-semialdehyde ⇌ 5-Amino-4-oxopentanoate | cytosol | 5.4.3.8 | WP_019852946.1 or WP_026448732.1 | -
Porphobilinogen synthase | 2 5-Amino-4-oxopentanoate → H+ + 2 H2O + Porphobilinogen | cytosol | 4.2.1.24 | WP_019852681.1 | -
Hydroxymethylbilane synthase | H2O + 4 Porphobilinogen → Hydroxymethylbilane + 4 Ammonium | cytosol | 4.3.1.8 | WP_019852679.1 | -
Uroporphyrinogen-III synthase | Hydroxymethylbilane → H2O + Uroporphyrinogen III | cytosol | 4.2.1.75 | WP_026448730.1 | -
Uroporphyrinogen methyltransferase | 2 S-Adenosyl-L-methionine + Uroporphyrinogen III → 2 S-Adenosyl-L-homocysteine + Dihydrosirohydrochlorin + H+ | cytosol | 2.1.1.107 | WP_019854808.1 | -
Sirohydrochlorin dehydrogenase (NAD) | Dihydrosirohydrochlorin + NAD+ → H+ + NADH + Sirohydrochlorin | cytosol | 1.3.1.76 | WP_019854808.1 | -
Sirohydrochlorin ferrochelatase | Fe2+ + Sirohydrochlorin → 3 H+ + Siroheme | cytosol | 4.99.1.4 | WP_019854808.1 | -
SHCHD3 | Dihydrosirohydrochlorin + NAD+ → H+ + NADH + Sirohydrochlorin 2 | cytosol | - | WP_019854808.1 | -
Uroporphyrinogen decarboxylase (uroporphyrinogen III) | 4 H+ + Uroporphyrinogen III → 4 CO2 + Coproporphyrinogen III | cytosol | 4.1.1.37 | WP_019853553.1 | -
Coproporphyrinogen oxidase (O2 required) | Coproporphyrinogen III + 2 H+ + O2 → 2 CO2 + 2 H2O + Protoporphyrinogen IX | cytosol | 1.3.3.3 | WP_019855025.1 | -
Protoporphyrinogen oxidase (aerobic) | 1.5 O2 + Protoporphyrinogen IX → 3 H2O + Protoporphyrin | cytosol | 1.3.3.4 | WP_019853554.1 or WP_019855231.1 | -
Ferrochelatase | Fe2+ + Protoporphyrin → 2 H+ + Protoheme | cytosol | 4.99.1.1 | WP_019854444.1 | -
O-Phospho-4-hydroxy-L-threonine:2-oxoglutarate aminotransferase | L-Glutamate + 2-Oxo-3-hydroxy-4-phosphobutanoate ⇌ 2-Oxoglutarate + O-Phospho-4-hydroxy-L-threonine | cytosol | 2.6.1.52 | WP_019855617.1 | -
4-Hydroxy-L-threonine synthase | H2O + O-Phospho-4-hydroxy-L-threonine → 4-Hydroxy-L-threonine + Phosphate | cytosol | 4.2.3.1 | WP_019853208.1 or WP_019855237.1 | -
4-Hydroxy-L-threonine kinase | 4-Hydroxy-L-threonine + ATP → ADP + H+ + O-Phospho-4-hydroxy-L-threonine | cytosol | 2.7.1 | - | -
Aspartate 1-decarboxylase | L-Aspartate + H+ → Beta-Alanine + CO2 | cytosol | 4.1.1.15 | WP_019855820.1 or WP_019856322.1 | -
Pantothenate synthase | Beta-Alanine + ATP + (R)-Pantoate → AMP + H+ + (R)-Pantothenate + Diphosphate | cytosol | 6.3.2.1 | WP_019855821.1 | -
Pantothenate kinase | ATP + (R)-Pantothenate → D-4'-Phosphopantothenate + ADP + H+ | cytosol | 2.7.1.33 | WP_019855819.1 | -
Phosphopantothenate-cysteine ligase | D-4'-Phosphopantothenate + CTP + L-Cysteine → N-((R)-4-Phosphopantothenoyl)-L-cysteine + CMP + H+ + Diphosphate | cytosol | 6.3.2.5 | WP_019853686.1 or WP_019855140.1 or WP_026449394.1 | -
Phosphopantothenoylcysteine decarboxylase | N-((R)-4-Phosphopantothenoyl)-L-cysteine + H+ → CO2 + Pantetheine 4'-phosphate | cytosol | 4.1.1.36 | WP_019853686.1 or WP_019855140.1 or WP_026449394.1 | -
Pantetheine-phosphate adenylyltransferase | ATP + H+ + Pantetheine 4'-phosphate → Dephospho-CoA + Diphosphate | cytosol | 2.7.7.3 | WP_026449135.1 | -
Dephospho-CoA kinase | ATP + Dephospho-CoA → ADP + CoA + H+ | cytosol | 2.7.1.24 | WP_019854567.1 | -
L-aspartate oxidase | L-Aspartate + Fumarate → H+ + Iminoaspartate + Succinate | cytosol | 1.5.99 | WP_019854707.1 | -
Quinolinate synthase | Dihydroxyacetone phosphate + Iminoaspartate → 2 H2O + Phosphate + Quinolinate | cytosol | 2.5.1.72 | WP_019854708.1 | -
Nicotinate-nucleotide diphosphorylase (carboxylating) | 2 H+ + 5-Phospho-alpha-D-ribose 1-diphosphate + Quinolinate → CO2 + Nicotinate D-ribonucleotide + Diphosphate | cytosol | 2.4.2.19 | WP_019854706.1 | -
Biotin synthase | Dethiobiotin + 2 Sulfur ⇌ Biotin + Hydrogen sulfide | cytosol | 2.8.1.6 | WP_026449081.1 | -
Cobinamide adenyltransferase | ATP + Cobinamide + H+ ⇌ Adenosyl cobinamide + Inorganic triphosphate | cytosol | 2.5.1.17 | WP_019854814.1 | -
Cob(I)alamin adenosyltransferase | ATP + Cob(I)alamin + H+ ⇌ Adenosylcobalamin + Inorganic triphosphate | cytosol | 2.5.1.17 | WP_019854814.1 | -
Cobinamide adenyltransferase | ATP + Cobinamide + H2O → Adenosyl cobinamide + Phosphate + Diphosphate | cytosol | - | - | -
Cob(I)alamin adenosyltransferase | ATP + Cob(I)alamin + H2O → Adenosylcobalamin + Phosphate + Diphosphate | cytosol | 2.5.1.17 | - | -
Cyclic pyranopterin monophosphate synthase | GTP + H2O → Cyclic pyranopterin monophosphate + Diphosphate | cytosol | 4.1.99.18 | WP_019855668.1 and WP_084792381.1 | -
Molybdopterin synthase | Cyclic pyranopterin monophosphate + Cu2+ + 2 MoaD Protein with thiocarboxylate → 5 H+ + 2 MoaD Protein with carboxylate + Molybdopterin | cytosol | - | - | -
Molybdopterin synthase sulfurylase | ATP + H+ + MoaD Protein with carboxylate → MoaD Protein with bound AMP + Diphosphate | cytosol | - | WP_026449323.1 | -
MoaD sulfuration (nadh, assumed) | IscS with bound sulfur + MoaD Protein with bound AMP + NADH → AMP + IscS sulfur acceptor protein + MoaD Protein with thiocarboxylate + NAD+ | cytosol | - | - | -
ISC Cysteine desulfuration | L-Cysteine + IscS sulfur acceptor protein → L-Alanine + IscS with bound sulfur | cytosol | - | WP_026449203.1 | -
Molybdopterin adenylyltransferase | ATP + H+ + Molybdopterin → Adenylated molybdopterin + Diphosphate | cytosol | 2.7.7.75 | WP_026449302.1 | -
Bis-molybdenum cofactor synthase | Molybdenum cofactor + Adenylated molybdopterin → AMP + Bis-molybdenum cofactor + Cu2+ | cytosol | - | WP_019855718.1 | -
Bis-molybdopterin guanine dinucleotide synthase (single GDP) | Bis-molybdenum cofactor + GTP + H+ → Bis-molybdopterin mono-guanine dinucleotide + Diphosphate | cytosol | - | - | -
Bis-molybdopterin guanine dinucleotide synthase | Bis-molybdopterin mono-guanine dinucleotide + GTP + H+ → Bis-molybdopterin guanine dinucleotide + Diphosphate | cytosol | - | - | -
Molybdenum cofactor synthase | 2 H+ + Molybdate + Adenylated molybdopterin → AMP + Cu2+ + H2O + Molybdenum cofactor | cytosol | - | WP_019855718.1 | -
3,4-Dihydroxy-2-butanone-4-phosphate synthase | D-Ribulose 5-phosphate → 3,4-dihydroxy-2-butanone 4-phosphate + Formate + H+ | cytosol | 4.1.99.12 | - | -
Riboflavin synthase | 4-(1-D-Ribitylamino)-5-aminouracil + 3,4-dihydroxy-2-butanone 4-phosphate → 6,7-Dimethyl-8-(1-D-ribityl)lumazine + 2 H2O + Phosphate | cytosol | 2.5.1.78 | WP_019853702.1 and WP_019853704.1 | -
Riboflavin synthase | 2 6,7-Dimethyl-8-(1-D-ribityl)lumazine → 4-(1-D-Ribitylamino)-5-aminouracil + Riboflavin | cytosol | 2.5.1.9 | WP_019853702.1 and WP_019853704.1 | -
Riboflavin kinase | ATP + Riboflavin → ADP + FMN + H+ | cytosol | 2.7.1.26 | WP_019856355.1 or WP_084792110.1 | -
FMN adenylyltransferase | ATP + FMN + H+ → FAD + Diphosphate | cytosol | 2.7.7.2 | WP_084792110.1 | -
FMN reductase | FMN + H+ + NADH → Reduced FMN + NAD+ | cytosol | 1.5.1.42 | WP_019853906.1 or WP_026449399.1 | -
FMN reductase | FMN + H+ + NADPH → Reduced FMN + NADP+ | cytosol | 1.5.1.39 | WP_026449399.1 | -
Erythrose 4-phosphate dehydrogenase | D-Erythrose 4-phosphate + H2O + NAD+ ⇌ 4-Phospho-D-erythronate + 2 H+ + NADH | cytosol | 1.2.1.72 | - | -
Erythronate 4-phosphate (4per) dehydrogenase | 4-Phospho-D-erythronate + NAD+ ⇌ H+ + NADH + 2-Oxo-3-hydroxy-4-phosphobutanoate | cytosol | 1.1.1.290 | - | -
FAD reductase | FAD + H+ + NADH → FADH2 + NAD+ | cytosol | 1.5.1.45 | WP_026449399.1 | -
Fe(III) reduction | FADH2 + 2 Fe3+ → FAD + 2 Fe2+ + 2 H+ | cytosol | - | WP_026449399.1 | -
GDP diphosphokinase | ATP + GDP → AMP + H+ + Guanosine 3',5'-bis(diphosphate) | cytosol | 2.7.6.5 | - | -
Guanosine-3',5'-bis(diphosphate) 3'-diphosphatase | H2O + Guanosine 3',5'-bis(diphosphate) → GDP + Diphosphate | cytosol | 3.1.7.2 | WP_019853050.1 | -
Glutathione oxidoreductase | Oxidized glutathione + H+ + NADPH ⇌ 2 Reduced glutathione + NADP+ | cytosol | 1.8.1.7 | WP_019854832.1 | -
Formaldehyde glutathione ligase (spontaneous) | Formaldehyde + Reduced glutathione ⇌ Hydroxymethylglutathione | cytosol | 4.4.1.22 | none (spontaneous) | -
Formaldehyde dehydrogenase | Hydroxymethylglutathione + NAD+ ⇌ S-Formylglutathione + H+ + NADH | cytosol | 1.1.1, 1.1.1.284 | WP_019855075.1 | -
S-Formylglutathione hydralase | S-Formylglutathione + H2O → Formate + Reduced glutathione + H+ | cytosol | 3.1.2.12 | WP_084792368.1 | -
Glutathione hydralase (periplasmic) | Reduced glutathione + H2O → Cys-Gly + L-Glutamate | periplasm | 3.4.19, 3.4.19.13 | WP_019856080.1 | -
GTP cyclohydrolase I | GTP + H2O → 2-Amino-4-hydroxy-6-(erythro-1,2,3-trihydroxypropyl)dihydropteridine triphosphate + Formate + H+ | cytosol | 3.5.4.16 | WP_019855829.1 | -
Dihydroneopterin triphosphate pyrophosphatase | 2-Amino-4-hydroxy-6-(erythro-1,2,3-trihydroxypropyl)dihydropteridine triphosphate + H2O → Dihydroneopterin monophosphate + H+ + Diphosphate | cytosol | 3.6.1.67 | WP_019852625.1 or WP_019855063.1 or WP_026449417.1 or WP_033401675.1 or WP_084792033.1 | -
Dihydroneopterin monophosphate dephosphorylase | Dihydroneopterin monophosphate + H2O → Dihydroneopterin + Phosphate | cytosol | 3.6.1.- | WP_019852625.1 or WP_019855063.1 or WP_026448874.1 | -
Dihydroneopterin aldolase reversible | Dihydroneopterin ⇌ 6-hydroxymethyl dihydropterin + Glycolaldehyde | cytosol | 4.1.2.25 | WP_019855827.1 | -
6-hydroxymethyl-dihydropterin pyrophosphokinase | 6-hydroxymethyl dihydropterin + ATP → 6-hydroxymethyl-dihydropterin pyrophosphate + AMP + H+ | cytosol | 2.7.6.3 | - | -
GTP cyclohydrolase II (25drapp) | GTP + 3 H2O → 2,5-Diamino-6-(ribosylamino)-4-(3H)-pyrimidinone 5'-phosphate + Formate + 2 H+ + Diphosphate | cytosol | 3.5.4.25 | - | -
Diaminohydroxyphosphoribosylaminopryrimidine deaminase (25drapp) | 2,5-Diamino-6-(ribosylamino)-4-(3H)-pyrimidinone 5'-phosphate + H+ + H2O → 5-Amino-6-(5'-phosphoribosylamino)uracil + Ammonium | cytosol | 3.5.4.26 | WP_019853701.1 or WP_084791983.1 | -
5-amino-6-(5-phosphoribosylamino)uracil reductase | 5-Amino-6-(5'-phosphoribosylamino)uracil + H+ + NADPH → 5-Amino-6-(5'-phosphoribitylamino)uracil + NADP+ | cytosol | 1.1.1.193 | WP_019853570.1 or WP_084791983.1 | -
Pyrimidine phosphatase | 5-Amino-6-(5'-phosphoribitylamino)uracil + H2O → 4-(1-D-Ribitylamino)-5-aminouracil + Phosphate | cytosol | 3.1.3.- | - | -
GTP diphosphokinase | ATP + GTP → AMP + Guanosine 3'-diphosphate 5'-triphosphate + H+ | cytosol | 2.7.6.5 | WP_019853641.1 | -
Guanosine 3'-diphosphate 5'-triphosphate 3'-diphosphatase | Guanosine 3'-diphosphate 5'-triphosphate + H2O → GTP + Diphosphate | cytosol | 3.1.7.2 | WP_019853050.1 | -
Hydroxymethylpyrimidine kinase (ATP) | 4-Amino-5-hydroxymethyl-2-methylpyrimidine + ATP → 4-Amino-2-methyl-5-phosphomethylpyrimidine + ADP + H+ | cytosol | 2.7.1.49 | WP_019855157.1 or WP_019855726.1 or WP_051099263.1 | -
Phosphomethylpyrimidine kinase | 4-Amino-2-methyl-5-phosphomethylpyrimidine + ATP → 2-Methyl-4-amino-5-hydroxymethylpyrimidine diphosphate + ADP | cytosol | 2.7.4.7 | WP_019855157.1 or WP_019855726.1 | -
Isochorismate synthase | Chorismate ⇌ Isochorismate | cytosol | 5.4.4.2 | WP_019852711.1 | -
Isochorismatase | H2O + Isochorismate → 2,3-Dihydro-2,3-dihydroxybenzoate + Pyruvate | cytosol | 3.3.2.1 | WP_019854394.1 or WP_019855907.1 | -
2,3-dihydro-2,3-dihydroxybenzoate dehydrogenase | 2,3-Dihydro-2,3-dihydroxybenzoate + NAD+ ⇌ 2,3-Dihydroxybenzoate + H+ + NADH | cytosol | 1.3.1.28 | WP_019854395.1 or WP_026449419.1 | -
2,3-dihydroxybenzoate adenylate synthase | 2,3-Dihydroxybenzoate + ATP + H+ → (2,3-Dihydroxybenzoyl)adenylate + Diphosphate | cytosol | 2.7.7.58 | - | -
Enterochelin synthase | 3 (2,3-Dihydroxybenzoyl)adenylate + 3 L-seryl-AMP → 6 AMP + Enterochelin + 9 H+ | cytosol | - | WP_019853735.1 | -
Enterochelin synthase | 3 (2,3-Dihydroxybenzoyl)adenylate + 3 L-seryl-AMP → 6 AMP + Enterochelin + 6 H+ | cytosol | - | WP_019853735.1 | -
3-methyl-2-oxobutanoate hydroxymethyltransferase | 3-Methyl-2-oxobutanoate + H2O + 5,10-Methylenetetrahydrofolate → 2-Dehydropantoate + 5,6,7,8-Tetrahydrofolate | cytosol | 2.1.2.11 | WP_019854947.1 | -
2-dehydropantoate 2-reductase | 2-Dehydropantoate + H+ + NADPH → NADP+ + (R)-Pantoate | cytosol | 1.1.1.169 | WP_019854920.1 | -
NAD diphosphatase | H2O + NAD+ → AMP + 2 H+ + NMN | cytosol | 3.6.1.9 | WP_019853280.1 or WP_019854932.1 | -
Nicotinamide-nucleotide adenylyltransferase | ATP + H+ + NMN → NAD+ + Diphosphate | cytosol | 2.7.7.18 | - | -
NMN nucleosidase | H2O + NMN → H+ + Nicotinamide + Alpha-D-Ribose 5-phosphate | cytosol | 3.2.2.14 | - | -
Nicotinamidase | H2O + Nicotinamide → Nicotinate + Ammonium | cytosol | 3.5.1.19 | WP_026448849.1 | -
Nicotinic acid mononucleotide pyrophosphorylase | ATP + H2O + Nicotinate + 5-Phospho-alpha-D-ribose 1-diphosphate → ADP + Nicotinate D-ribonucleotide + Phosphate + Diphosphate | cytosol | 6.3.4.21 | WP_019853382.1 | -
NAD kinase | ATP + NAD+ → ADP + H+ + NADP+ | cytosol | 2.7.1.23 | WP_019854214.1 | -
NAD synthase (nh3) | ATP + Deamino-NAD+ + Ammonium → AMP + H+ + NAD+ + Diphosphate | cytosol | 6.3.1.5 | WP_019854941.1 | -
Ribosylnicotinamide kinase | ATP + N Ribosylnicotinamide C11H15N2O5 → ADP + H+ + NMN | cytosol | 2.7.1.22 | WP_033402038.1 | -
(L-seryl)adenylate synthase | ATP + H+ + L-Serine ⇌ Diphosphate + L-seryl-AMP | cytosol | - | WP_019855913.1 or WP_084792093.1 | -

Subsystem: Cofactor and Prosthetic Group Biosynthesis